NAD metabolism in Clostridium tyrobutyricum UC7086
Subsystem of AGORA2 Clostridium tyrobutyricum UC7086, a genome-scale metabolic model of Clostridium tyrobutyricum UC7086, version 2.01. It holds 18 reactions and 22 genes.

1. L-aspartate oxidase, EC 1.4.3.16
   L-aspartate + Water + O2 => Hydrogen peroxide + Ammonium + Oxaloacetate  (cytosol)
   Genes: nadB [WP_017752792.1] or B380_RS0112430

2. L-aspartate oxidase, EC 1.4.3.16
   L-aspartate + Fumarate => proton + Iminoaspartate + Succinate  (cytosol)

3. quinolinate synthase, EC 4.1.99.-
   Dihydroxyacetone phosphate + Iminoaspartate => 2 Water + hydrogenphosphate + quinolinate(2-)  (cytosol)
   Genes: 1212547.3.2413.peg

4. Nicotinate-Nucleotide Diphosphorylase (Carboxylating), EC 2.4.2.19
   2 proton + 5-Phospho-alpha-D-ribose 1-diphosphate + quinolinate(2-) => Carbon dioxide + Nicotinate D-ribonucleotide + Diphosphate  (cytosol)
   Genes: 1212547.3.2411.peg

5. Nicotinate-Nucleotide Adenylyltransferase, EC 2.7.7.1, 2.7.7.18
   ATP + proton + Nicotinate D-ribonucleotide => Deamino-NAD+ + Diphosphate  (cytosol)
   Genes: 1212547.3.858_4.peg

6. NAD synthase (nh3), EC 6.3.1.5, 6.3.5.1
   ATP + Deamino-NAD+ + Ammonium => AMP + proton + Nicotinamide adenine dinucleotide + Diphosphate  (cytosol)
   Genes: 1212547.3.17.peg

7. NAD Synthase (Glutamine-Hydrolysing), EC 6.3.5.1
   ATP + Deamino-NAD+ + L-glutamine + Water => AMP + L-glutamate + proton + Nicotinamide adenine dinucleotide + Diphosphate  (cytosol)
   Genes: B380_RS0100085 or WP_017750733.1

8. Nicotinate-nucleotide dimethylbenzimidazole phosphoribosyltransferase, EC 2.4.2.21
   5,6-Dimethylbenzimidazole + Nicotinate D-ribonucleotide => N1-(5-Phospho-alpha-D-ribosyl)-5,6-dimethylbenzimidazole + proton + Nicotinate  (cytosol)
   Genes: B380_RS0112310 or WP_017752768.1

9. NAPRTase, EC 2.4.2.11
   proton + Nicotinate + 5-Phospho-alpha-D-ribose 1-diphosphate => Nicotinate D-ribonucleotide + Diphosphate  (cytosol)
   Genes: B380_RS0100845 or WP_017750573.1

10. nucleotide phosphatase, EC 2.4.2.1
   proton + Nicotinate + alpha-D-Ribose 1-phosphate <=> Nicotinate D-ribonucleoside + hydrogenphosphate  (cytosol)
   Genes: B380_RS0105830 or WP_017751542.1

11. L-aspartate oxidase, EC 1.4.3.16
   L-aspartate + O2 => Hydrogen peroxide + proton + Iminoaspartate  (cytosol)
   Genes: 1212547.3.2412.peg

12. Aldehyde:Oxygen Oxidoreductase, EC 1.2.3.1
   1-methylnicotinamide + Water + O2 => N1-Methyl-4-Pyridone-5-Carboxamide + Hydrogen peroxide + proton  (cytosol)
   Genes: CTK_RS03860 [WP_017753085.1]

13. Aldehyde:Oxygen Oxidoreductase, EC 1.2.3.1
   1-methylnicotinamide + Water + O2 => N1-Methyl-2-Pyridone-5-Carboxamide + Hydrogen peroxide + proton  (cytosol)
   Genes: CTK_RS03860 [WP_017753085.1]

14. NAD Kinase, EC 2.7.1.23
   ATP + Nicotinamide adenine dinucleotide => ADP + proton + Nicotinamide adenine dinucleotide phosphate  (cytosol)
   Genes: B380_RS0101775

15. NAD kinase (dTTP), EC 2.7.1.23
   dTTP + Nicotinamide adenine dinucleotide => dTDP + proton + Nicotinamide adenine dinucleotide phosphate  (cytosol)
   Genes: B380_RS0101775

16. nicotinamide-nucleotide adenylyltransferase, EC 2.7.7.1, 2.7.7.18
   ATP + proton + NMN => Nicotinamide adenine dinucleotide + Diphosphate  (cytosol)
   Genes: (CTK_RS00580 [WP_017751728.1] or B380_RS0103245 or B380_RS0109835) or B380_RS0104370

17. NMN phosphatase, EC 3.1.3.2
   ADP + proton + NMN => ATP + N-Ribosylnicotinamide  (cytosol)
   Genes: B380_RS0100985

18. Purine-Nucleoside Phosphorylase, EC 2.4.2.-, 2.4.2.1
   hydrogenphosphate + N-Ribosylnicotinamide <=> proton + Nicotinamide + alpha-D-Ribose 1-phosphate  (cytosol)
   Genes: B380_RS0105830 or WP_017751542.1